Organism: Streptomyces hoynatensis. Proteins placed by automatic annotation (unreviewed entries).

Sub-pathway: UDP from UMP (UMPK route)
Step 1 of 1: UMP kinase (EC 2.7.4.22). Genes: pyrH (D7294_23375, A0A3A9YRZ9)
  UMP + ATP = UDP + ADP [RHEA:24400]

Sub-pathway: CTP from UDP
Step 2 of 2: CTP synthase (glutamine hydrolyzing) (EC 6.3.4.2). Genes: D7294_18715 (A0A3A9YZ81)
  UTP + L-glutamine + ATP + H2O = CTP + L-glutamate + ADP + phosphate + 2 H(+) [RHEA:26426]
Step 2 of 2: CTP synthase (glutamine hydrolyzing) (EC 6.3.4.2). Genes: pyrG (D7294_08255, A0A3A9Z6M1)
  UTP + L-glutamine + ATP + H2O = CTP + L-glutamate + ADP + phosphate + 2 H(+) [RHEA:26426]
  UTP + NH4(+) + ATP = CTP + ADP + phosphate + 2 H(+) [RHEA:16597]
  L-glutamine + H2O = L-glutamate + NH4(+) [RHEA:15889]

Pathway: CTP biosynthesis via de novo pathway (pyrimidine metabolism) in Streptomyces hoynatensis.
